L-asparagine biosynthesis in Pasteurella testudinis DSM 23072

Class: Amino-acid biosynthesis. Proteins placed by automatic annotation (unreviewed entries).

Sub-pathway: L-asparagine from L-aspartate (ammonia route)
Step 1 of 1: aspartate--ammonia ligase (EC 6.3.1.1). Genes: asnA (SAMN05660772_00453, A0A1W1UF76)
  L-aspartate + NH4(+) + ATP = L-asparagine + AMP + diphosphate + H(+) [RHEA:11372]
